Regulon: Lj3g3v3107620 targets
Species: Lotus japonicus
Database: PlantRegMap
Method: promoter motif matches that lie in conserved elements or pass the FunTFBS conservation filter

Targets with a functional binding site (FunTFBS) (9):
Lj5g3v1511520, Lj1g3v3980450, Lj6g3v0728950, Lj3g3v3701260, Lj1g3v3354010, Lj4g3v2172980, Lj4g3v1983580, Lj3g3v3700190, Lj5g3v0920960

Targets with a motif in a conserved element (81):
Lj0g3v0354399 Lj0g3v0297159 Lj0g3v0300379 Lj0g3v0313659 Lj6g3v0574490 Lj0g3v0345209 Lj0g3v0300129 Lj2g3v1613090 Lj2g3v1012940 Lj0g3v0343059 Lj1g3v0101550 Lj4g3v1600420 Lj0g3v0289829 Lj0g3v0348459 Lj0g3v0295429 Lj3g3v3235400 Lj0g3v0348699 Lj0g3v0346159 Lj0g3v0332419 Lj0g3v0238429 Lj0g3v0080629 Lj0g3v0345229 Lj0g3v0302339 Lj0g3v0315489 Lj0g3v0352019
Lj1g3v2126000 Lj0g3v0344999 Lj1g3v4516280 Lj3g3v2691890 Lj0g3v0301979 Lj0g3v0322379 Lj0g3v0303639 Lj5g3v0998700 Lj1g3v4446660 Lj0g3v0348739 Lj6g3v1468240 Lj1g3v2126010 Lj1g3v3443890 Lj0g3v0310489 Lj3g3v3639590 Lj1g3v1913920 Lj0g3v0289819 Lj5g3v0998710 Lj2g3v0533480 Lj0g3v0353799 Lj1g3v4446670 Lj0g3v0345219 Lj0g3v0335059 Ljchlorog3v0010850 Lj3g3v1662440
Lj1g3v3641810 Lj0g3v0340609 Lj4g3v1330650 Lj0g3v0289189 Lj1g3v2646160 Lj0g3v0298319 Lj0g3v0356999 Lj6g3v0647470 Lj0g3v0308639 Lj0g3v0308819 Lj4g3v0816890 Lj0g3v0257349 Lj0g3v0053829 Lj5g3v2045610 Lj0g3v0301969 Lj5g3v0642780 Lj4g3v0816900 Lj0g3v0362399 Lj4g3v0258680 Lj0g3v0326339 Lj0g3v0323749 Lj0g3v0303869 Lj0g3v0306419 Lj0g3v0143829 Lj1g3v3904270
Lj1g3v3641820 Lj6g3v1786720 Lj1g3v4516170 Lj3g3v1682550 Lj0g3v0287589 Lj5g3v0642790
